# Vesicle trafficking > Golgi-ER retrograde trafficking > protein cargo receptor activities > cargo receptor (PDI-C)

Organism: Citrus clementina
Source: MapMan bin assignment (PLAZA 5.0)

Genes assigned to this bin (2):
- LOC18054285 (protein disulfide-isomerase 5-4)
- LOC18053205 (probable voltage-gated potassium channel subunit beta)

Identifier: 22.2.2.3
Parent bin: Vesicle trafficking > Golgi-ER retrograde trafficking > protein cargo receptor activities
